cell > motility > eukaryotes > axonemal dyneins > inner arm
Chlamydomonas reinhardtii, MapMan bin assignment (MapMan 3, JGI v5.5)

Identifier: 31.6.1.4.2
Parent bin: cell > motility > eukaryotes > axonemal dyneins
Child terms with annotated genes: cell > motility > eukaryotes > axonemal dyneins > inner arm > monomeric species (13); cell > motility > eukaryotes > axonemal dyneins > inner arm > monomeric species;cell (7)

Genes assigned to this bin (7):
- CHLRE_01g004250v5 (uncharacterized protein)
- CHLRE_12g520950v5 (uncharacterized protein)
- CHLRE_08g376550v5 (uncharacterized protein)
- CHLRE_14g631200v5 (uncharacterized protein)
- CHLRE_16g674515v5 (uncharacterized protein)
- CHLRE_12g546400v5 (uncharacterized protein)
- CHLRE_09g394213v5 (uncharacterized protein)

Further genes annotated to more specific terms (20):
- CHLRE_03g186300v5 (uncharacterized protein)
- CHLRE_14g624950v5 (uncharacterized protein)
- CHLRE_05g244250v5 (uncharacterized protein)
- CHLRE_16g685450v5 (uncharacterized protein)
- CHLRE_08g374650v5 (uncharacterized protein)
- CHLRE_09g392282v5 (uncharacterized protein)
- CHLRE_06g297850v5 (uncharacterized protein)
- CHLRE_11g468450v5 (uncharacterized protein)
- CHLRE_14g627576v5 (uncharacterized protein)
- CHLRE_03g145127v5 (uncharacterized protein)
- CHLRE_02g141606v5 (uncharacterized protein)
- CHLRE_02g107050v5 (uncharacterized protein)
- CHLRE_12g555950v5 (uncharacterized protein)
- CHLRE_02g107350v5 (uncharacterized protein)
- CHLRE_01g021950v5 (uncharacterized protein)
- CHLRE_13g603700v5 (uncharacterized protein)
- CHLRE_12g484250v5 (uncharacterized protein)
- CHLRE_11g476050v5 (uncharacterized protein)
- CHLRE_06g265950v5 (uncharacterized protein)
- CHLRE_09g403800v5 (uncharacterized protein)
